Organism: Sorghum bicolor
Source: MapMan bin assignment (PLAZA 5.0)

Genes assigned to this bin (1):
- LOC8081440 (uncharacterized LOC8081440)

MapMan bin: Cellular respiration > oxidative phosphorylation > cytochrome c oxidase complex > accessory assembly components > component COX16
Identifier: 2.4.5.2.4
Parent bin: Cellular respiration > oxidative phosphorylation > cytochrome c oxidase complex > accessory assembly components
